Lipoprotein biosynthesis (N-acyl transfer) in Streptomyces botrytidirepellens

Class: Protein modification. Proteins placed by automatic annotation (unreviewed entries).

Member: apolipoprotein N-acyltransferase (EC 2.3.1.269). Genes: lnt (EEJ42_15325, A0A3M8W873)
  N-terminal S-1,2-diacyl-sn-glyceryl-L-cysteinyl-[lipoprotein] + a glycerophospholipid = N-acyl-S-1,2-diacyl-sn-glyceryl-L-cysteinyl-[lipoprotein] + a 2-acyl-sn-glycero-3-phospholipid + H(+) [RHEA:48228]
